Organism: Duncaniella sp. C9, genome GCF_004803935.1 (Bacteroidota); 14 of 20 orthologous groups of one pathway present.

- PurF, Glutamine phosphoribosylpyrophosphate amidotransferase (COG0034; EC 2.4.2.14): E7745_RS02985 (WP_136408273.1, 470 aa), E7745_RS07510 (WP_124075530.1, 629 aa)
  5-phospho-beta-D-ribosylamine + L-glutamate + diphosphate = 5-phospho-alpha-D-ribose 1-diphosphate + L-glutamine + H2O
- PurD, Phosphoribosylamine-glycine ligase (COG0151; EC 6.3.4.13): E7745_RS01095 (WP_136408123.1, 466 aa)
  5-phospho-beta-D-ribosylamine + glycine + ATP = N(1)-(5-phospho-beta-D-ribosyl)glycinamide + ADP + phosphate + H(+)
- PurN, Folate-dependent phosphoribosylglycinamide formyltransferase (COG0299; EC 2.1.2.2): E7745_RS03525 (WP_240740361.1, 207 aa)
  N(1)-(5-phospho-beta-D-ribosyl)glycinamide + (6R)-10-formyltetrahydrofolate = N(2)-formyl-N(1)-(5-phospho-beta-D-ribosyl)glycinamide + (6S)-5,6,7,8-tetrahydrofolate + H(+)
- PurT, Formate-dependent phosphoribosylglycinamide formyltransferase (COG0027; EC 2.1.2.-): E7745_RS10465 (WP_107031443.1, 394 aa)
- PurU, Formyltetrahydrofolate hydrolase (COG0788; EC 3.5.1.10): E7745_RS12775 (WP_255575962.1, 289 aa)
  (6R)-10-formyltetrahydrofolate + H2O = (6S)-5,6,7,8-tetrahydrofolate + formate + H(+)
- PurM, Phosphoribosylaminoimidazole (AIR) synthetase (COG0150; EC 6.3.3.1): E7745_RS10225 (WP_123398231.1, 388 aa)
  2-formamido-N(1)-(5-O-phospho-beta-D-ribosyl)acetamidine + ATP = 5-amino-1-(5-phospho-beta-D-ribosyl)imidazole + ADP + phosphate + H(+)
- PurE, Phosphoribosylcarboxyaminoimidazole (NCAIR) mutase (COG0041; EC 5.4.99.18): E7745_RS12820 (WP_107032864.1, 168 aa)
  5-carboxyamino-1-(5-phospho-D-ribosyl)imidazole + H(+) = 5-amino-1-(5-phospho-D-ribosyl)imidazole-4-carboxylate
- PurC, Phosphoribosylaminoimidazole-succinocarboxamide (SAICAR) synthase (COG0152; EC 6.3.2.6): E7745_RS03025 (WP_123398752.1, 317 aa)
  5-amino-1-(5-phospho-D-ribosyl)imidazole-4-carboxylate + L-aspartate + ATP = (2S)-2-[5-amino-1-(5-phospho-beta-D-ribosyl)imidazole-4-carboxamido]succinate + ADP + phosphate + 2 H(+)
- PurB, Adenylosuccinate lyase (COG0015; EC 4.3.2.2): E7745_RS06615 (WP_136408501.1, 447 aa)
  (1) N(6)-(1,2-dicarboxyethyl)-AMP = fumarate + AMP. (2) (2S)-2-[5-amino-1-(5-phospho-beta-D-ribosyl)imidazole-4-carboxamido]succinate = 5-amino-1-(5-phospho-beta-D-ribosyl)imidazole-4-carboxamide + fumarate
- PurH, Phosphoribosylaminoimidazolecarboxamide formyltransferase (AICAR transformylase) (COG0138; EC 2.1.2.3): E7745_RS11220 (WP_107031000.1, 515 aa)
  (6R)-10-formyltetrahydrofolate + 5-amino-1-(5-phospho-beta-D-ribosyl)imidazole-4-carboxamide = 5-formamido-1-(5-phospho-D-ribosyl)imidazole-4-carboxamide + (6S)-5,6,7,8-tetrahydrofolate
- PurA, Adenylosuccinate synthase (COG0104; EC 6.3.4.4): E7745_RS09040 (WP_107033053.1, 424 aa)
  IMP + L-aspartate + GTP = N(6)-(1,2-dicarboxyethyl)-AMP + GDP + phosphate + 2 H(+)
- GuaB, IMP dehydrogenase/GMP reductase (COG0516; EC 1.1.1.205): E7745_RS07660 (WP_107031563.1, 492 aa)
  IMP + NAD(+) + H2O = XMP + NADH + H(+)
- GuaA1, GMP synthase, glutamine amidotransferase domain (COG0518; EC 6.3.5.2): E7745_RS04815 (WP_136408411.1, 507 aa)
  XMP + L-glutamine + ATP + H2O = GMP + L-glutamate + AMP + diphosphate + 2 H(+)
- GuaA2, GMP synthase, PP-ATPase domain/subunit (COG0519; EC 6.3.5.2): E7745_RS04815 (WP_136408411.1, 507 aa)
  XMP + L-glutamine + ATP + H2O = GMP + L-glutamate + AMP + diphosphate + 2 H(+)
Not found in this genome: PurL1 (COG0046), PurL2 (COG0047), PurS (COG1828), PurK (COG0026), PurP (COG1759), PurO (COG3363)

Pathway or system: Purine biosynthesis.
